DNA damage response > DNA damage sensing and signalling > DNA damage checkpoint activation > 9-1-1 complex recruiting factor (RAD17)
Vanilla planifolia, MapMan bin assignment (PLAZA 5.0)

Identifier: 14.1.3.3
Parent bin: DNA damage response > DNA damage sensing and signalling > DNA damage checkpoint activation

Genes assigned to this bin (2):
- HPP92_022170
- HPP92_022171
